# Bostr.29223s0015 targets (part 1 of 2)

Organism: Boechera stricta
Source: PlantRegMap
Method: promoter scan with the factor's binding motif, no further support

Genes with the motif in their promoter (2615):
Bostr.0124s0002, Bostr.0124s0004, Bostr.0124s0006, Bostr.0124s0043, Bostr.0124s0048, Bostr.0124s0057, Bostr.0124s0065, Bostr.0124s0087, Bostr.0124s0094, Bostr.0124s0100, Bostr.0124s0114, Bostr.0124s0128, Bostr.0124s0131, Bostr.0124s0134, Bostr.0124s0147, Bostr.0124s0150, Bostr.0124s0165, Bostr.0124s0192, Bostr.0124s0194, Bostr.0556s0030, Bostr.0556s0038, Bostr.0556s0042, Bostr.0556s0044, Bostr.0556s0064, Bostr.0556s0112,
Bostr.0556s0115, Bostr.0556s0118, Bostr.0556s0121, Bostr.0556s0143, Bostr.0556s0165, Bostr.0556s0171, Bostr.0556s0172, Bostr.0556s0190, Bostr.0556s0194, Bostr.0556s0203, Bostr.0556s0205, Bostr.0556s0212, Bostr.0556s0221, Bostr.0556s0227, Bostr.0556s0229, Bostr.0556s0236, Bostr.0556s0242, Bostr.0556s0268, Bostr.0556s0272, Bostr.0556s0280, Bostr.0556s0306, Bostr.0556s0311, Bostr.0556s0329, Bostr.0556s0347, Bostr.0556s0352,
Bostr.0556s0370, Bostr.0556s0373, Bostr.0556s0374, Bostr.0556s0413, Bostr.0556s0414, Bostr.0556s0415, Bostr.0556s0433, Bostr.0556s0464, Bostr.0556s0471, Bostr.0556s0474, Bostr.0556s0480, Bostr.0556s0481, Bostr.0556s0482, Bostr.0556s0488, Bostr.0556s0490, Bostr.0556s0501, Bostr.0556s0509, Bostr.0556s0532, Bostr.0556s0534, Bostr.0556s0541, Bostr.0556s0546, Bostr.0556s0549, Bostr.0556s0550, Bostr.0556s0557, Bostr.0556s0574,
Bostr.0556s0584, Bostr.0556s0587, Bostr.0556s0599, Bostr.0556s0602, Bostr.0556s0611, Bostr.0556s0622, Bostr.0556s0647, Bostr.0556s0675, Bostr.0556s0690, Bostr.0556s0691, Bostr.0556s0710, Bostr.0556s0712, Bostr.0556s0716, Bostr.0556s0718, Bostr.0556s0719, Bostr.0556s0751, Bostr.0556s0752, Bostr.0556s0762, Bostr.0556s0788, Bostr.0568s0006, Bostr.0568s0023, Bostr.0568s0043, Bostr.0568s0062, Bostr.0568s0075, Bostr.0568s0079,
Bostr.0568s0080, Bostr.0568s0083, Bostr.0568s0088, Bostr.0568s0091, Bostr.0568s0092, Bostr.0568s0095, Bostr.0568s0120, Bostr.0568s0121, Bostr.0568s0124, Bostr.0568s0136, Bostr.0568s0137, Bostr.0568s0142, Bostr.0568s0148, Bostr.0568s0159, Bostr.0568s0162, Bostr.0568s0172, Bostr.0568s0173, Bostr.0568s0181, Bostr.0568s0185, Bostr.0568s0191, Bostr.0568s0192, Bostr.0568s0196, Bostr.0568s0197, Bostr.0568s0208, Bostr.0568s0217,
Bostr.0568s0228, Bostr.0568s0241, Bostr.0568s0244, Bostr.0568s0268, Bostr.0568s0271, Bostr.0568s0274, Bostr.0568s0276, Bostr.0568s0285, Bostr.0568s0289, Bostr.0568s0291, Bostr.0568s0306, Bostr.0568s0312, Bostr.0568s0327, Bostr.0568s0331, Bostr.0568s0332, Bostr.0568s0342, Bostr.0568s0347, Bostr.0568s0371, Bostr.0568s0398, Bostr.0568s0416, Bostr.0568s0417, Bostr.0568s0421, Bostr.0568s0432, Bostr.0568s0442, Bostr.0568s0473,
Bostr.0568s0479, Bostr.0568s0520, Bostr.0568s0526, Bostr.0568s0530, Bostr.0568s0538, Bostr.0568s0542, Bostr.0568s0553, Bostr.0568s0554, Bostr.0568s0558, Bostr.0568s0563, Bostr.0568s0572, Bostr.0597s0008, Bostr.0597s0046, Bostr.0597s0061, Bostr.0597s0062, Bostr.0597s0063, Bostr.0597s0069, Bostr.0597s0073, Bostr.0597s0078, Bostr.0597s0086, Bostr.0597s0087, Bostr.0597s0092, Bostr.0597s0094, Bostr.0597s0095, Bostr.0597s0096,
Bostr.0597s0119, Bostr.0597s0137, Bostr.0597s0146, Bostr.0597s0150, Bostr.0597s0152, Bostr.0597s0155, Bostr.0597s0161, Bostr.0597s0168, Bostr.0597s0190, Bostr.0597s0205, Bostr.0697s0015, Bostr.0697s0021, Bostr.0697s0023, Bostr.0697s0028, Bostr.0697s0029, Bostr.0697s0040, Bostr.0697s0041, Bostr.0697s0042, Bostr.0697s0062, Bostr.0697s0066, Bostr.0697s0079, Bostr.0697s0081, Bostr.0697s0093, Bostr.0697s0096, Bostr.0697s0104,
Bostr.0697s0115, Bostr.0697s0118, Bostr.0697s0122, Bostr.0697s0127, Bostr.0697s0139, Bostr.0697s0155, Bostr.10040s0004, Bostr.10040s0036, Bostr.10040s0061, Bostr.10040s0091, Bostr.10040s0122, Bostr.10040s0123, Bostr.10040s0147, Bostr.10040s0159, Bostr.10040s0172, Bostr.10040s0177, Bostr.10040s0187, Bostr.10040s0201, Bostr.10040s0209, Bostr.10040s0211, Bostr.10040s0217, Bostr.10040s0224, Bostr.10040s0238, Bostr.10040s0248, Bostr.10040s0262,
Bostr.10040s0274, Bostr.10040s0280, Bostr.10040s0303, Bostr.10040s0316, Bostr.10040s0321, Bostr.10058s0026, Bostr.10058s0030, Bostr.10058s0036, Bostr.10058s0049, Bostr.10058s0054, Bostr.10064s0008, Bostr.10064s0025, Bostr.10064s0031, Bostr.10064s0043, Bostr.10064s0052, Bostr.10064s0061, Bostr.10064s0068, Bostr.10064s0077, Bostr.10089s0016, Bostr.10089s0023, Bostr.10089s0034, Bostr.10199s0005, Bostr.10199s0021, Bostr.10199s0025, Bostr.10199s0027,
Bostr.10199s0034, Bostr.10199s0041, Bostr.10199s0045, Bostr.10199s0061, Bostr.10199s0066, Bostr.10199s0069, Bostr.10199s0080, Bostr.10199s0081, Bostr.10199s0085, Bostr.10199s0098, Bostr.10199s0114, Bostr.10199s0115, Bostr.10199s0117, Bostr.10199s0132, Bostr.10199s0150, Bostr.10199s0162, Bostr.10199s0163, Bostr.10199s0166, Bostr.10273s0011, Bostr.10273s0019, Bostr.10273s0022, Bostr.10273s0027, Bostr.10273s0057, Bostr.10273s0068, Bostr.10273s0070,
Bostr.10273s0074, Bostr.10273s0077, Bostr.10273s0085, Bostr.10273s0096, Bostr.10273s0106, Bostr.10273s0108, Bostr.10273s0113, Bostr.10273s0116, Bostr.10273s0117, Bostr.10273s0139, Bostr.10273s0158, Bostr.10273s0159, Bostr.10273s0164, Bostr.10273s0165, Bostr.10273s0166, Bostr.10273s0169, Bostr.10273s0173, Bostr.10273s0190, Bostr.10273s0202, Bostr.10273s0216, Bostr.10273s0230, Bostr.10273s0243, Bostr.10273s0247, Bostr.10273s0256, Bostr.10273s0261,
Bostr.10273s0273, Bostr.10273s0288, Bostr.10273s0289, Bostr.10273s0296, Bostr.10273s0349, Bostr.10273s0355, Bostr.10273s0361, Bostr.10273s0376, Bostr.10273s0394, Bostr.10273s0395, Bostr.10273s0397, Bostr.10273s0403, Bostr.10273s0405, Bostr.10273s0411, Bostr.10273s0421, Bostr.10273s0422, Bostr.10273s0430, Bostr.10273s0433, Bostr.10273s0442, Bostr.10273s0445, Bostr.10273s0456, Bostr.10273s0464, Bostr.10273s0488, Bostr.1040s0003, Bostr.1040s0004,
Bostr.1040s0019, Bostr.1040s0022, Bostr.1040s0023, Bostr.1040s0024, Bostr.1040s0039, Bostr.1040s0052, Bostr.10689s0019, Bostr.10689s0027, Bostr.10689s0039, Bostr.10689s0046, Bostr.10689s0059, Bostr.10689s0060, Bostr.10689s0068, Bostr.10689s0086, Bostr.10689s0100, Bostr.10689s0101, Bostr.10689s0107, Bostr.10689s0122, Bostr.10689s0139, Bostr.11064s0001, Bostr.11214s0001, Bostr.11352s0001, Bostr.11488s0002, Bostr.11568s0022, Bostr.11568s0029,
Bostr.11568s0039, Bostr.11568s0052, Bostr.11774s0002, Bostr.11774s0004, Bostr.11793s0007, Bostr.11793s0022, Bostr.11793s0023, Bostr.11793s0039, Bostr.11793s0048, Bostr.11793s0052, Bostr.11793s0080, Bostr.11793s0082, Bostr.11793s0085, Bostr.11793s0097, Bostr.11793s0099, Bostr.11793s0102, Bostr.11793s0106, Bostr.11793s0108, Bostr.11793s0128, Bostr.12135s0001, Bostr.12290s0003, Bostr.12302s0005, Bostr.12302s0025, Bostr.12302s0028, Bostr.12302s0050,
Bostr.12302s0053, Bostr.12302s0072, Bostr.12302s0076, Bostr.12302s0092, Bostr.12302s0108, Bostr.12302s0110, Bostr.12302s0127, Bostr.12302s0130, Bostr.12302s0136, Bostr.12302s0143, Bostr.12302s0150, Bostr.12550s0002, Bostr.12645s0027, Bostr.12645s0032, Bostr.12645s0041, Bostr.12645s0042, Bostr.12659s0061, Bostr.12659s0063, Bostr.12659s0064, Bostr.12659s0065, Bostr.12659s0066, Bostr.12659s0067, Bostr.12659s0069, Bostr.12659s0096, Bostr.12659s0100,
Bostr.12659s0102, Bostr.12659s0167, Bostr.12659s0183, Bostr.12659s0187, Bostr.12659s0193, Bostr.12659s0207, Bostr.12659s0216, Bostr.12659s0219, Bostr.12659s0226, Bostr.12659s0232, Bostr.12659s0235, Bostr.12659s0244, Bostr.12659s0268, Bostr.12659s0284, Bostr.12659s0295, Bostr.12659s0320, Bostr.12659s0328, Bostr.12659s0337, Bostr.12659s0352, Bostr.12659s0376, Bostr.12659s0382, Bostr.12659s0389, Bostr.12659s0401, Bostr.12659s0404, Bostr.12659s0414,
Bostr.12659s0416, Bostr.12659s0420, Bostr.12722s0008, Bostr.12722s0014, Bostr.12722s0032, Bostr.13083s0001, Bostr.13083s0010, Bostr.13083s0022, Bostr.13083s0023, Bostr.13083s0040, Bostr.13129s0003, Bostr.13129s0010, Bostr.13129s0017, Bostr.13129s0027, Bostr.13129s0049, Bostr.13129s0055, Bostr.13129s0059, Bostr.13129s0070, Bostr.13129s0077, Bostr.13129s0090, Bostr.13129s0099, Bostr.13129s0136, Bostr.13129s0142, Bostr.13129s0143, Bostr.13129s0145,
Bostr.13129s0152, Bostr.13129s0159, Bostr.13129s0168, Bostr.13129s0180, Bostr.13129s0188, Bostr.13129s0189, Bostr.13129s0190, Bostr.13129s0196, Bostr.13129s0198, Bostr.13129s0221, Bostr.13129s0227, Bostr.13129s0232, Bostr.13129s0236, Bostr.13129s0238, Bostr.13129s0266, Bostr.13129s0268, Bostr.13129s0298, Bostr.13129s0303, Bostr.13129s0305, Bostr.13129s0306, Bostr.13129s0317, Bostr.13129s0320, Bostr.13129s0332, Bostr.13129s0353, Bostr.13129s0354,
Bostr.13129s0355, Bostr.13129s0364, Bostr.13129s0388, Bostr.13129s0407, Bostr.13129s0408, Bostr.13129s0409, Bostr.13129s0414, Bostr.13129s0441, Bostr.13129s0447, Bostr.13129s0448, Bostr.13129s0449, Bostr.13129s0463, Bostr.13129s0469, Bostr.13129s0475, Bostr.13129s0500, Bostr.13129s0504, Bostr.13158s0016, Bostr.13158s0027, Bostr.13158s0050, Bostr.13158s0058, Bostr.13158s0067, Bostr.13158s0078, Bostr.13158s0079, Bostr.13158s0097, Bostr.13158s0098,
Bostr.13158s0105, Bostr.13158s0108, Bostr.13158s0113, Bostr.13158s0114, Bostr.13158s0118, Bostr.13158s0120, Bostr.13158s0135, Bostr.13158s0169, Bostr.13158s0185, Bostr.13158s0194, Bostr.13158s0201, Bostr.13158s0204, Bostr.13158s0208, Bostr.13158s0214, Bostr.13158s0219, Bostr.13158s0233, Bostr.13158s0248, Bostr.13158s0267, Bostr.13158s0291, Bostr.13158s0299, Bostr.13158s0304, Bostr.13158s0314, Bostr.13158s0316, Bostr.13158s0324, Bostr.13158s0325,
Bostr.13158s0326, Bostr.13158s0328, Bostr.13158s0330, Bostr.13158s0332, Bostr.13158s0333, Bostr.13158s0334, Bostr.13158s0341, Bostr.13158s0344, Bostr.13158s0346, Bostr.13175s0044, Bostr.13175s0046, Bostr.13175s0048, Bostr.13175s0050, Bostr.13175s0057, Bostr.13175s0059, Bostr.13175s0071, Bostr.13175s0073, Bostr.13175s0083, Bostr.13175s0085, Bostr.13175s0090, Bostr.13208s0003, Bostr.13208s0006, Bostr.13208s0015, Bostr.13208s0020, Bostr.13208s0022,
Bostr.13208s0029, Bostr.13208s0037, Bostr.13208s0044, Bostr.13208s0045, Bostr.13275s0001, Bostr.13404s0001, Bostr.13404s0015, Bostr.13404s0017, Bostr.13404s0019, Bostr.13404s0020, Bostr.13404s0025, Bostr.13404s0035, Bostr.13404s0042, Bostr.13404s0046, Bostr.13404s0053, Bostr.13671s0020, Bostr.13671s0043, Bostr.13671s0044, Bostr.13671s0061, Bostr.13671s0078, Bostr.13671s0100, Bostr.13671s0103, Bostr.13671s0105, Bostr.13671s0133, Bostr.13671s0153,
Bostr.13671s0185, Bostr.13671s0196, Bostr.13671s0197, Bostr.13671s0198, Bostr.13671s0222, Bostr.13671s0224, Bostr.13671s0232, Bostr.13671s0236, Bostr.13671s0242, Bostr.13671s0243, Bostr.13671s0256, Bostr.13671s0264, Bostr.13671s0268, Bostr.13671s0287, Bostr.13671s0295, Bostr.13671s0313, Bostr.13671s0352, Bostr.13671s0360, Bostr.13671s0363, Bostr.13671s0370, Bostr.13671s0372, Bostr.13671s0391, Bostr.13671s0407, Bostr.13671s0417, Bostr.13671s0443,
Bostr.13671s0467, Bostr.13671s0476, Bostr.13671s0483, Bostr.13671s0486, Bostr.13671s0490, Bostr.13709s0001, Bostr.14419s0012, Bostr.14419s0052, Bostr.14419s0061, Bostr.14419s0062, Bostr.14419s0069, Bostr.14419s0070, Bostr.1460s0012, Bostr.1460s0020, Bostr.1460s0040, Bostr.1460s0063, Bostr.1460s0064, Bostr.1460s0095, Bostr.1460s0096, Bostr.1460s0140, Bostr.1460s0141, Bostr.1460s0149, Bostr.1460s0150, Bostr.1460s0152, Bostr.1460s0158,
Bostr.1460s0159, Bostr.1460s0160, Bostr.1460s0167, Bostr.1460s0178, Bostr.1460s0192, Bostr.1460s0200, Bostr.1460s0205, Bostr.15089s0002, Bostr.15374s0004, Bostr.15374s0007, Bostr.15654s0004, Bostr.15654s0012, Bostr.15654s0031, Bostr.15654s0037, Bostr.15654s0047, Bostr.15654s0067, Bostr.15654s0080, Bostr.15654s0086, Bostr.15654s0088, Bostr.15654s0093, Bostr.15654s0095, Bostr.15654s0096, Bostr.15654s0098, Bostr.15697s0006, Bostr.15697s0008,
Bostr.15697s0018, Bostr.15697s0025, Bostr.15697s0033, Bostr.15697s0045, Bostr.15697s0059, Bostr.15697s0062, Bostr.15697s0064, Bostr.15697s0077, Bostr.15697s0078, Bostr.15697s0080, Bostr.15697s0082, Bostr.15697s0110, Bostr.15697s0119, Bostr.15697s0127, Bostr.15697s0128, Bostr.15697s0143, Bostr.15697s0150, Bostr.15697s0158, Bostr.15697s0161, Bostr.15697s0195, Bostr.15697s0203, Bostr.15697s0220, Bostr.15697s0231, Bostr.15697s0253, Bostr.15697s0256,
Bostr.15697s0289, Bostr.15697s0294, Bostr.15697s0299, Bostr.15697s0305, Bostr.15697s0308, Bostr.15697s0312, Bostr.15697s0322, Bostr.15697s0330, Bostr.15697s0332, Bostr.15697s0334, Bostr.15697s0341, Bostr.15697s0369, Bostr.15697s0379, Bostr.15697s0383, Bostr.15697s0389, Bostr.15697s0400, Bostr.15697s0402, Bostr.15697s0405, Bostr.15697s0422, Bostr.15697s0441, Bostr.15697s0442, Bostr.15697s0446, Bostr.15697s0471, Bostr.15774s0007, Bostr.15774s0012,
Bostr.15774s0013, Bostr.15774s0025, Bostr.15774s0029, Bostr.15774s0040, Bostr.15774s0041, Bostr.15774s0055, Bostr.15774s0067, Bostr.15774s0073, Bostr.15774s0079, Bostr.15774s0099, Bostr.15774s0115, Bostr.15774s0131, Bostr.15774s0133, Bostr.15774s0139, Bostr.15774s0152, Bostr.15774s0170, Bostr.15774s0174, Bostr.15774s0178, Bostr.15774s0194, Bostr.15774s0195, Bostr.15774s0218, Bostr.15774s0222, Bostr.15774s0230, Bostr.15774s0235, Bostr.15774s0263,
Bostr.15774s0265, Bostr.15774s0266, Bostr.15774s0293, Bostr.15774s0295, Bostr.15774s0296, Bostr.15774s0297, Bostr.15774s0306, Bostr.15774s0323, Bostr.15774s0324, Bostr.15774s0334, Bostr.15774s0351, Bostr.15774s0352, Bostr.16335s0001, Bostr.16335s0006, Bostr.16335s0014, Bostr.16335s0026, Bostr.16335s0041, Bostr.16335s0054, Bostr.16335s0081, Bostr.17016s0014, Bostr.17016s0016, Bostr.17016s0021, Bostr.1774s0013, Bostr.1774s0020, Bostr.1774s0031,
Bostr.17775s0031, Bostr.18115s0001, Bostr.18308s0001, Bostr.18351s0001, Bostr.18351s0006, Bostr.18351s0012, Bostr.18351s0040, Bostr.18351s0055, Bostr.18351s0063, Bostr.18351s0091, Bostr.18351s0094, Bostr.18351s0095, Bostr.18351s0122, Bostr.18351s0129, Bostr.18351s0132, Bostr.18351s0151, Bostr.18351s0178, Bostr.18351s0238, Bostr.18351s0245, Bostr.18351s0246, Bostr.18351s0251, Bostr.18351s0255, Bostr.18351s0256, Bostr.18351s0271, Bostr.18351s0276,
Bostr.18351s0277, Bostr.18351s0286, Bostr.18351s0301, Bostr.18351s0303, Bostr.18351s0307, Bostr.18351s0330, Bostr.18351s0359, Bostr.18351s0374, Bostr.18351s0395, Bostr.18351s0411, Bostr.18473s0009, Bostr.18473s0016, Bostr.18473s0023, Bostr.18473s0033, Bostr.18473s0045, Bostr.18473s0074, Bostr.18473s0076, Bostr.18473s0077, Bostr.18473s0078, Bostr.18473s0083, Bostr.18473s0088, Bostr.18473s0089, Bostr.18473s0115, Bostr.18473s0128, Bostr.18473s0134,
Bostr.18473s0136, Bostr.18473s0148, Bostr.18473s0155, Bostr.18473s0162, Bostr.18473s0233, Bostr.18473s0246, Bostr.18473s0259, Bostr.18473s0261, Bostr.18473s0266, Bostr.18473s0269, Bostr.18473s0279, Bostr.18473s0305, Bostr.18473s0313, Bostr.18473s0329, Bostr.18473s0346, Bostr.18473s0382, Bostr.18473s0386, Bostr.18473s0390, Bostr.18473s0396, Bostr.19001s0001, Bostr.19046s0010, Bostr.19046s0020, Bostr.19046s0031, Bostr.19046s0036, Bostr.19046s0039,
Bostr.19046s0055, Bostr.19424s0010, Bostr.19424s0013, Bostr.19424s0035, Bostr.19424s0044, Bostr.19424s0082, Bostr.19424s0093, Bostr.19424s0096, Bostr.19424s0097, Bostr.19424s0106, Bostr.19424s0107, Bostr.19424s0128, Bostr.19424s0139, Bostr.19424s0147, Bostr.19424s0163, Bostr.19424s0164, Bostr.19424s0185, Bostr.19424s0221, Bostr.19424s0222, Bostr.19424s0228, Bostr.19424s0229, Bostr.19424s0233, Bostr.19424s0236, Bostr.19424s0245, Bostr.19424s0248,
Bostr.19424s0256, Bostr.19424s0258, Bostr.19424s0282, Bostr.19424s0294, Bostr.19424s0310, Bostr.19424s0311, Bostr.19424s0323, Bostr.19424s0328, Bostr.19424s0339, Bostr.19424s0344, Bostr.19424s0348, Bostr.19424s0351, Bostr.19424s0359, Bostr.19424s0362, Bostr.19424s0363, Bostr.19424s0365, Bostr.19424s0374, Bostr.19424s0381, Bostr.19424s0383, Bostr.19424s0394, Bostr.19424s0398, Bostr.19424s0407, Bostr.19424s0413, Bostr.19424s0417, Bostr.19424s0486,
Bostr.19424s0494, Bostr.19424s0510, Bostr.19424s0515, Bostr.19424s0533, Bostr.19424s0539, Bostr.19424s0540, Bostr.19424s0541, Bostr.19424s0546, Bostr.19424s0559, Bostr.19424s0570, Bostr.19424s0582, Bostr.19424s0588, Bostr.19424s0604, Bostr.19424s0626, Bostr.19424s0647, Bostr.19424s0651, Bostr.19424s0659, Bostr.19424s0666, Bostr.19424s0679, Bostr.19424s0709, Bostr.19424s0720, Bostr.19424s0722, Bostr.19424s0728, Bostr.19424s0735, Bostr.19424s0754,
Bostr.19424s0764, Bostr.19424s0800, Bostr.19424s0801, Bostr.19424s0803, Bostr.19424s0808, Bostr.19424s0831, Bostr.19424s0832, Bostr.19424s0834, Bostr.19424s0836, Bostr.19424s0848, Bostr.19424s0886, Bostr.19424s0915, Bostr.19424s0922, Bostr.19424s0924, Bostr.19424s0926, Bostr.19424s0964, Bostr.19424s0990, Bostr.19424s0991, Bostr.19424s1009, Bostr.19424s1038, Bostr.19424s1054, Bostr.19424s1069, Bostr.19424s1072, Bostr.19424s1074, Bostr.19424s1075,
Bostr.19424s1081, Bostr.19424s1086, Bostr.19424s1107, Bostr.19424s1122, Bostr.19424s1132, Bostr.19424s1133, Bostr.19424s1135, Bostr.19424s1149, Bostr.19424s1150, Bostr.19424s1161, Bostr.19427s0004, Bostr.19427s0026, Bostr.19427s0027, Bostr.19427s0028, Bostr.19427s0035, Bostr.19427s0040, Bostr.19427s0041, Bostr.19427s0057, Bostr.20055s0008, Bostr.20055s0016, Bostr.20055s0022, Bostr.20055s0029, Bostr.20055s0037, Bostr.20055s0039, Bostr.20055s0044,
Bostr.20055s0048, Bostr.20055s0052, Bostr.20055s0053, Bostr.20055s0074, Bostr.20055s0084, Bostr.20055s0089, Bostr.20129s0008, Bostr.20129s0009, Bostr.20129s0014, Bostr.20129s0022, Bostr.20129s0032, Bostr.20129s0069, Bostr.20129s0070, Bostr.20129s0089, Bostr.20129s0092, Bostr.20129s0094, Bostr.20129s0095, Bostr.20129s0106, Bostr.20129s0120, Bostr.20129s0121, Bostr.20129s0126, Bostr.20129s0129, Bostr.20129s0153, Bostr.20129s0164, Bostr.20129s0166,
Bostr.20129s0173, Bostr.20129s0176, Bostr.20129s0181, Bostr.20129s0193, Bostr.20129s0194, Bostr.20129s0195, Bostr.20129s0196, Bostr.20129s0198, Bostr.20129s0199, Bostr.20129s0203, Bostr.20129s0204, Bostr.20129s0205, Bostr.20129s0218, Bostr.20129s0226, Bostr.20129s0234, Bostr.20129s0244, Bostr.20129s0248, Bostr.20129s0270, Bostr.20129s0273, Bostr.20129s0277, Bostr.20129s0301, Bostr.20129s0305, Bostr.20129s0318, Bostr.20129s0330, Bostr.20129s0331,
Bostr.20129s0345, Bostr.20129s0347, Bostr.20129s0356, Bostr.20129s0357, Bostr.20129s0362, Bostr.20129s0372, Bostr.20129s0382, Bostr.20129s0402, Bostr.20129s0404, Bostr.20129s0438, Bostr.20129s0439, Bostr.20129s0440, Bostr.20129s0456, Bostr.20129s0474, Bostr.20129s0486, Bostr.20129s0505, Bostr.20129s0506, Bostr.20129s0511, Bostr.20129s0513, Bostr.20129s0515, Bostr.20129s0524, Bostr.20129s0537, Bostr.20175s0001, Bostr.2021s0013, Bostr.2021s0033,
Bostr.2021s0036, Bostr.2021s0039, Bostr.2021s0043, Bostr.2021s0045, Bostr.2021s0057, Bostr.2021s0072, Bostr.2021s0103, Bostr.2021s0115, Bostr.2021s0129, Bostr.2021s0131, Bostr.2021s0132, Bostr.20471s0001, Bostr.20505s0020, Bostr.20505s0024, Bostr.20505s0044, Bostr.20505s0046, Bostr.20505s0060, Bostr.20505s0062, Bostr.20505s0076, Bostr.20505s0092, Bostr.20505s0130, Bostr.20505s0135, Bostr.20505s0143, Bostr.20505s0152, Bostr.20505s0154,
Bostr.20505s0160, Bostr.20505s0173, Bostr.20903s0018, Bostr.20903s0023, Bostr.20903s0024, Bostr.20903s0049, Bostr.20903s0051, Bostr.20903s0055, Bostr.20903s0081, Bostr.20903s0092, Bostr.20903s0104, Bostr.20903s0105, Bostr.20903s0107, Bostr.20903s0108, Bostr.20903s0115, Bostr.20903s0117, Bostr.20903s0124, Bostr.20903s0142, Bostr.20903s0152, Bostr.20903s0174, Bostr.20903s0175, Bostr.20903s0192, Bostr.20903s0203, Bostr.20910s0010, Bostr.20910s0014,
Bostr.20968s0003, Bostr.2128s0007, Bostr.2128s0047, Bostr.2128s0068, Bostr.2128s0084, Bostr.2128s0085, Bostr.2128s0091, Bostr.2128s0096, Bostr.2128s0098, Bostr.2128s0104, Bostr.2128s0115, Bostr.2128s0119, Bostr.2128s0120, Bostr.2128s0125, Bostr.2128s0130, Bostr.2128s0145, Bostr.2128s0168, Bostr.21554s0003, Bostr.21554s0005, Bostr.21554s0013, Bostr.21554s0015, Bostr.21942s0008, Bostr.21942s0016, Bostr.2199s0002, Bostr.2199s0003,
Bostr.2199s0005, Bostr.2199s0013, Bostr.2199s0022, Bostr.2199s0034, Bostr.2199s0035, Bostr.2199s0037, Bostr.2199s0050, Bostr.2199s0054, Bostr.22157s0020, Bostr.22157s0025, Bostr.22157s0029, Bostr.22157s0070, Bostr.22157s0071, Bostr.22157s0079, Bostr.22157s0112, Bostr.22157s0129, Bostr.22157s0134, Bostr.22157s0156, Bostr.22157s0162, Bostr.22157s0168, Bostr.22157s0175, Bostr.22252s0009, Bostr.22252s0022, Bostr.22252s0023, Bostr.22252s0037,
Bostr.22252s0052, Bostr.22252s0066, Bostr.22252s0067, Bostr.22252s0082, Bostr.22252s0085, Bostr.22252s0086, Bostr.22252s0088, Bostr.22252s0097, Bostr.22252s0103, Bostr.22252s0104, Bostr.22252s0116, Bostr.22252s0132, Bostr.22252s0133, Bostr.22252s0136, Bostr.22252s0143, Bostr.22252s0144, Bostr.22252s0154, Bostr.22252s0158, Bostr.22252s0159, Bostr.22252s0215, Bostr.22252s0228, Bostr.22252s0231, Bostr.22252s0241, Bostr.22252s0247, Bostr.22252s0255,
Bostr.22252s0256, Bostr.22252s0277, Bostr.22252s0282, Bostr.22252s0287, Bostr.22252s0322, Bostr.22252s0327, Bostr.22252s0331, Bostr.22252s0334, Bostr.22252s0336, Bostr.22252s0337, Bostr.22252s0338, Bostr.22252s0339, Bostr.22252s0340, Bostr.22252s0341, Bostr.22252s0348, Bostr.22252s0367, Bostr.22252s0380, Bostr.22252s0381, Bostr.22495s0001, Bostr.22495s0002, Bostr.23172s0001, Bostr.23327s0001, Bostr.23515s0001, Bostr.23794s0001, Bostr.23794s0015,
Bostr.23794s0026, Bostr.23794s0033, Bostr.23794s0036, Bostr.23794s0042, Bostr.23794s0047, Bostr.23794s0048, Bostr.23794s0049, Bostr.23794s0058, Bostr.23794s0083, Bostr.23794s0104, Bostr.23794s0105, Bostr.23794s0117, Bostr.23794s0125, Bostr.23794s0126, Bostr.23794s0156, Bostr.23794s0167, Bostr.23794s0171, Bostr.23794s0178, Bostr.23794s0202, Bostr.23794s0203, Bostr.23794s0204, Bostr.23794s0205, Bostr.23794s0212, Bostr.23794s0225, Bostr.23794s0226,
Bostr.23794s0233, Bostr.23794s0249, Bostr.23794s0250, Bostr.23794s0268, Bostr.23794s0272, Bostr.23794s0276, Bostr.23794s0279, Bostr.23794s0286, Bostr.23794s0287, Bostr.23794s0299, Bostr.23794s0310, Bostr.23794s0312, Bostr.23794s0315, Bostr.23794s0317, Bostr.23794s0379, Bostr.23794s0383, Bostr.23794s0386, Bostr.23794s0399, Bostr.23794s0407, Bostr.23794s0408, Bostr.23794s0409, Bostr.23794s0432, Bostr.23794s0438, Bostr.23794s0460, Bostr.23794s0493,
Bostr.23794s0496, Bostr.23794s0498, Bostr.23794s0508, Bostr.23794s0517, Bostr.23794s0523, Bostr.23794s0524, Bostr.23794s0529, Bostr.23794s0533, Bostr.23794s0547, Bostr.23794s0569, Bostr.23794s0570, Bostr.23794s0592, Bostr.23794s0600, Bostr.23794s0613, Bostr.23794s0642, Bostr.23794s0653, Bostr.23794s0654, Bostr.23794s0666, Bostr.23794s0672, Bostr.23794s0680, Bostr.23794s0692, Bostr.23794s0700, Bostr.23794s0734, Bostr.23794s0740, Bostr.23794s0760,
Bostr.23794s0763, Bostr.23794s0767, Bostr.23794s0769, Bostr.23794s0777, Bostr.23794s0786, Bostr.23794s0788, Bostr.23794s0802, Bostr.23794s0814, Bostr.23794s0820, Bostr.23794s0830, Bostr.23794s0832, Bostr.23794s0838, Bostr.23794s0842, Bostr.23794s0877, Bostr.2392s0004, Bostr.2392s0019, Bostr.2392s0022, Bostr.2392s0038, Bostr.2392s0050, Bostr.2392s0062, Bostr.2392s0063, Bostr.23997s0001, Bostr.23997s0018, Bostr.23997s0025, Bostr.24340s0003,
Bostr.24340s0009, Bostr.24340s0019, Bostr.24399s0007, Bostr.24399s0035, Bostr.24399s0040, Bostr.24399s0044, Bostr.24399s0057, Bostr.24399s0065, Bostr.24513s0007, Bostr.24513s0013, Bostr.24513s0021, Bostr.24513s0035, Bostr.24513s0040, Bostr.24513s0045, Bostr.24513s0052, Bostr.24513s0080, Bostr.24513s0095, Bostr.24513s0099, Bostr.24513s0107, Bostr.24513s0113, Bostr.24513s0120, Bostr.24513s0126, Bostr.24513s0136, Bostr.24513s0141, Bostr.24513s0149
